Organism: Oryza rufipogon
Source: PlantRegMap
Method: promoter scan with the factor's binding motif, no further support

Genes with the motif in their promoter (326):
ORUFI05G03330, ORUFI03G01000, ORUFI03G14700, ORUFI08G18630, ORUFI05G11760, ORUFI05G13470, ORUFI02G06220, ORUFI11G04460, ORUFI04G03280, ORUFI05G06500, ORUFI01G01410, ORUFI01G11490, ORUFI02G17910, ORUFI05G13690, ORUFI07G16300, ORUFI08G07540, ORUFI09G07470, ORUFI06G00750, ORUFI11G13460, ORUFI03G10080, ORUFI02G29150, ORUFI12G09750, ORUFI11G14600, ORUFI06G05620, ORUFI03G01250,
ORUFI12G09700, ORUFI07G03640, ORUFI07G05570, ORUFI09G13100, ORUFI07G02310, ORUFI08G08260, ORUFI03G10840, ORUFI02G09450, ORUFI03G07340, ORUFI05G25520, ORUFI07G13640, ORUFI07G03240, ORUFI02G04880, ORUFI07G20560, EPlORUG00000002712, ORUFI12G07220, ORUFI01G40140, ORUFI06G26980, EPlORUG00000002742, ORUFI05G11070, ORUFI12G04740, ORUFI10G18280, ORUFI06G00730, ORUFI04G02870, ORUFI02G03570,
EPlORUG00000001069, ORUFI08G11400, ORUFI03G35650, ORUFI01G02340, ORUFI11G07750, ORUFI03G00170, ORUFI11G13630, ORUFI05G05650, ORUFI08G18470, ORUFI01G06410, ORUFI06G11280, ORUFI07G12590, ORUFI02G27180, ORUFI04G06080, ORUFI02G37960, ORUFI04G16010, ORUFI03G27450, ORUFI02G12620, ORUFI01G48860, ORUFI01G30850, ORUFI02G38510, ORUFI10G06000, ORUFI09G07430, ORUFI03G14020, ORUFI11G07100,
ORUFI01G27790, ORUFI03G23080, ORUFI01G29110, ORUFI03G16480, EPlORUG00000002650, ORUFI11G23040, ORUFI11G12550, ORUFI09G07950, ORUFI02G36150, ORUFI11G21840, ORUFI07G07730, ORUFI08G20620, ORUFI08G05100, ORUFI11G21100, EPlORUG00000000994, ORUFI10G12670, ORUFI08G18480, ORUFI07G27580, ORUFI12G19540, ORUFI08G25340, ORUFI09G15710, ORUFI07G18740, ORUFI03G02250, ORUFI04G20970, ORUFI08G23480,
ORUFI01G18570, EPlORUG00000000998, ORUFI04G26970, ORUFI05G11800, ORUFI02G09390, ORUFI10G19040, ORUFI01G37610, ORUFI04G31450, ORUFI12G06400, ORUFI04G03550, ORUFI11G12700, ORUFI07G07330, ORUFI08G26210, ORUFI02G31970, ORUFI06G08500, ORUFI09G08230, ORUFI08G03410, EPlORUG00000002918, ORUFI12G05100, ORUFI09G16130, EPlORUG00000000437, ORUFI01G35150, ORUFI03G33380, ORUFI06G20950, ORUFI04G08360,
ORUFI02G39570, ORUFI11G15330, ORUFI05G06910, ORUFI03G16920, ORUFI07G11310, ORUFI02G02240, ORUFI02G24980, EPlORUG00000000790, ORUFI01G45400, ORUFI07G18780, ORUFI06G22140, ORUFI03G21190, ORUFI10G00780, ORUFI01G16110, ORUFI01G15900, ORUFI04G21640, ORUFI08G24850, ORUFI04G01820, EPlORUG00000000719, ORUFI03G40890, ORUFI01G43830, ORUFI03G24760, ORUFI02G18500, ORUFI10G14460, ORUFI01G26700,
EPlORUG00000002743, ORUFI01G08330, ORUFI02G07860, ORUFI01G27270, ORUFI01G30370, ORUFI11G04440, ORUFI04G14110, ORUFI05G09070, ORUFI01G19070, ORUFI10G14210, ORUFI07G13720, ORUFI05G29700, ORUFI01G16640, ORUFI09G12710, ORUFI10G13590, ORUFI02G09910, ORUFI11G12530, ORUFI02G12740, ORUFI03G08590, ORUFI02G12490, ORUFI09G13110, ORUFI04G04080, ORUFI01G25870, ORUFI07G08850, ORUFI06G07980,
ORUFI11G19330, ORUFI09G17810, ORUFI07G01230, ORUFI07G12990, EPlORUG00000000189, ORUFI01G00390, ORUFI03G16780, ORUFI10G03740, ORUFI09G07270, ORUFI02G33860, ORUFI03G19740, ORUFI01G32050, ORUFI11G12310, ORUFI01G05770, ORUFI02G07780, ORUFI12G06860, ORUFI05G24320, ORUFI02G27660, ORUFI06G27610, ORUFI06G19200, ORUFI12G20850, ORUFI09G15720, ORUFI08G10870, ORUFI02G02960, ORUFI08G13590,
EPlORUG00000001346, ORUFI01G36010, ORUFI01G04370, EPlORUG00000000810, ORUFI01G45630, ORUFI10G13010, ORUFI01G07230, ORUFI01G45420, ORUFI11G06430, ORUFI09G08790, ORUFI04G10160, ORUFI12G11300, EPlORUG00000002594, ORUFI06G03160, EPlORUG00000003023, ORUFI08G16440, ORUFI11G08800, ORUFI09G18690, ORUFI09G21920, ORUFI05G05750, ORUFI12G21110, ORUFI05G24030, ORUFI10G07070, ORUFI01G44450, ORUFI11G00580,
ORUFI01G45430, ORUFI02G27050, ORUFI05G08770, ORUFI04G13100, ORUFI05G23940, ORUFI04G12010, ORUFI05G25080, ORUFI09G21380, ORUFI10G03410, ORUFI01G28590, ORUFI04G32080, ORUFI08G24030, EPlORUG00000000706, EPlORUG00000000490, ORUFI11G07200, ORUFI04G26880, ORUFI08G08910, ORUFI02G01960, ORUFI01G07200, ORUFI04G11600, ORUFI05G23370, ORUFI05G15890, ORUFI05G20340, ORUFI03G39360, ORUFI11G22820,
ORUFI01G43050, ORUFI07G22580, ORUFI09G16850, ORUFI10G09000, ORUFI06G05870, ORUFI01G35130, ORUFI05G03520, ORUFI04G04980, ORUFI07G07010, ORUFI02G22940, ORUFI01G01260, ORUFI01G39580, EPlORUG00000001509, ORUFI10G03720, ORUFI02G04890, ORUFI03G14750, ORUFI10G18670, ORUFI04G00760, ORUFI03G03910, ORUFI10G02550, ORUFI05G17800, ORUFI06G14080, ORUFI10G20360, ORUFI12G11320, ORUFI05G06480,
ORUFI09G15220, ORUFI07G01420, ORUFI12G15740, ORUFI08G19710, ORUFI09G07960, ORUFI02G05330, ORUFI04G28870, ORUFI03G24310, ORUFI11G23670, ORUFI09G19050, ORUFI01G48630, ORUFI07G18920, ORUFI08G20020, ORUFI06G05450, ORUFI01G13840, ORUFI07G24320, ORUFI02G16510, ORUFI12G02920, EPlORUG00000000403, ORUFI03G25260, ORUFI06G27890, ORUFI07G17890, ORUFI07G25170, ORUFI12G22020, ORUFI07G27550,
ORUFI04G19590, ORUFI09G04840, ORUFI06G20760, ORUFI11G21880, ORUFI03G14260, EPlORUG00000000321, ORUFI11G13550, ORUFI09G05050, ORUFI02G36290, ORUFI01G00530, ORUFI02G38710, EPlORUG00000000162, ORUFI05G20250, ORUFI09G13210, ORUFI02G38720, ORUFI04G09790, ORUFI10G07950, ORUFI01G12250, ORUFI06G26100, ORUFI09G02110, ORUFI10G19200, ORUFI02G04640, ORUFI03G40640, ORUFI07G05630, ORUFI11G16050,
ORUFI02G39550

Regulon: ORUFI02G14900 targets
